Cobalamine/B12 biosynthesis in Caldisphaera lagunensis DSM 15908

Genome GCF_000317795.1 (Crenarchaeota); 8 of 24 orthologous groups present.

- CysG, Uroporphyrinogen-III C-methyltransferase (COG0007; EC 2.1.1.107): CALAG_RS05630 (WP_015232772.1, 246 aa)
- CobL, Precorrin-6B methylase 2 (COG2242; EC 2.1.1.132): CALAG_RS07545 (WP_015233138.1, 178 aa)
- PduO, Cob(II)alamin adenosyltransferase (COG2096; EC 2.5.1.17): CALAG_RS00995 (WP_015231886.1, 176 aa)
- CbiB, Cobalamin biosynthesis protein CobD/CbiB (COG1270; EC 6.3.1.10): CALAG_RS05485 (WP_015232743.1, 316 aa)
- CobY, GTP:adenosylcobinamide-phosphate guanylyltransferase (COG2266; EC 2.7.7.62): CALAG_RS05470 (WP_015232740.1, 177 aa)
- CobS, Cobalamin synthase CobS (adenosylcobinamide-GDP ribazoletransferase) (COG0368; EC 2.7.8.26): CALAG_RS05480 (WP_015232742.1, 243 aa)
- CobT, NaMN:DMB phosphoribosyltransferase (COG2038; EC 2.4.2.21): CALAG_RS05460 (WP_281086587.1, 343 aa)
- CbiZ, Adenosylcobinamide hydrolase (COG1865; EC 3.5.1.90): CALAG_RS05465 (WP_015232739.1, 356 aa)
Not found in this genome: CobF (COG2243), CobJ (COG1010), CobM (COG2875), CobK (COG2099), CobL (COG2241), CobH (COG2082), CobB (COG1797), CobN (COG1429), CobT2 (COG4547), BtuR (COG2109), CobQ (COG1492), CobU (COG2087), CbiK (COG4822), SirB (COG2138), CbiG (COG2073), CbiD (COG1903)
